A KEGG organism pathway
Organism: Tympanuchus pallidicinctus (lesser prairie-chicken) (Eukaryotes > Animals > Birds > Galliformes)
Genes are placed on KEGG's reference pathway by orthology. The organism may not use every step.

[Interactions and regulation (reference wiring, genes placed by orthology)]
* TGFBR1/TGFBR2/128076915 [TGFBR2] phosphorylates SMAD2/SMAD3.
* The complex of SH3KBP1 + SH3GL3 group (SH3GL3, SH3GL2, SH3GL1, SH3GLB1, SH3GLB2) + CBL/CBLB binds EGFR group (EGFR, PDGFRA, FGFR2, FGFR3, FGFR4, IGF1R).
* The complex of EPN2/EPN3 + EPS15/EPS15L1 binds EGFR group.
* CBL group (CBL, CBLB, NEDD4, NEDD4L, MDM2, TRAF6, ITCH, SMURF1, SMURF2, WWP1) ubiquitinates EGFR group.
* The complex of GRK7 group (GRK7, GRK3, GRK2, GRK5, GRK4, GRK6) + ARRB1 phosphorylates CXCR1 group (CXCR1, CXCR4, 128086044 [CCR5], 128086045 [CCR5]).

[Genes]
* ARF6 (128087248): ADP-ribosylation factor 6 [K07941]
* PIP5K1A (128071911): phosphatidylinositol 4-phosphate 5-kinase type-1 alpha isoform X1 [K00889; EC 2.7.1.68]
* PIP5K1B (128089356): phosphatidylinositol 4-phosphate 5-kinase type-1 beta [K00889; EC 2.7.1.68]
* PIP5K1C (128090138): phosphatidylinositol 4-phosphate 5-kinase type-1 gamma isoform X1 [K00889; EC 2.7.1.68]
* PLD1 (128081971): phospholipase D1 [K01115; EC 3.1.4.4]
* DNM3 (128072133): dynamin-3 isoform X1 [K01528; EC 3.6.5.5]
* DNM1 (128073972): dynamin-1 isoform X1 [K01528; EC 3.6.5.5]
* CLTA (128089614): clathrin light chain [K04644]
* CLTB (128081481): clathrin light chain [K04645]
* CLTC (128083432): clathrin heavy chain 1 isoform X1 [K04646]
* 128084631: clathrin heavy chain 2-like isoform X1 [K04646]
* AP2A2 (128085416): AP-2 complex subunit alpha-2 isoform X1 [K11824]
* AP2B1 (128083381): AP-2 complex subunit beta isoform X1 [K11825]
* AP2M1 (128081951): AP-2 complex subunit mu isoform X1 [K11826]
* TGFBR1 (128087782): TGF-beta receptor type-1 [K04674; EC 2.7.11.30]
* 128076915: TGF-beta receptor type-2-like [K04388; EC 2.7.11.30]
* TGFBR2 (128086877): TGF-beta receptor type-2 isoform X1 [K04388; EC 2.7.11.30]
* ZFYVE9 (128072204): zinc finger FYVE domain-containing protein 9 isoform X1 [K04679]
* ZFYVE16 (128089299): LOW QUALITY PROTEIN: zinc finger FYVE domain-containing protein 16 [K04679]
* 128075353: protein PML-like [K10054; EC 2.3.2.-]
* PML (128075354): protein PML isoform X1 [K10054; EC 2.3.2.-]
* SMAD2 (128074324): mothers against decapentaplegic homolog 2 isoform X1 [K04500]
* SMAD3 (128075634): mothers against decapentaplegic homolog 3 isoform X1 [K23605]
* TFRC (128082606): transferrin receptor protein 1 isoform X1 [K06503]
* EGFR (128088438): epidermal growth factor receptor isoform X1 [K04361; EC 2.7.10.1]
* PDGFRA (128080542): platelet-derived growth factor receptor alpha isoform X1 [K04363; EC 2.7.10.1]
* FGFR2 (128077633): fibroblast growth factor receptor 2 isoform X1 [K05093; EC 2.7.10.1]
* FGFR3 (128080206): fibroblast growth factor receptor 3 isoform X1 [K05094; EC 2.7.10.1]
* FGFR4 (128081672): fibroblast growth factor receptor 4 isoform X1 [K05095; EC 2.7.10.1]
* IGF1R (128075328): insulin-like growth factor 1 receptor isoform X1 [K05087; EC 2.7.10.1]
* CBL (128087580): E3 ubiquitin-protein ligase CBL [K04707; EC 2.3.2.27]
* CBLB (128090366): E3 ubiquitin-protein ligase CBL-B isoform X1 [K22517; EC 2.3.2.27]
* SH3KBP1 (128076304): SH3 domain-containing kinase-binding protein 1 isoform X1 [K12470]
* SH3GL3 (128075117): endophilin-A3 isoform X1 [K11247]
* SH3GL2 (128089563): endophilin-A1 [K11247]
* SH3GL1 (128090449): endophilin-A2 isoform X1 [K11247]
* SH3GLB1 (128072461): endophilin-B1 isoform X1 [K11248]
* SH3GLB2 (128073720): endophilin-B2 isoform X1 [K21269]
* BIN1 (128076763): myc box-dependent-interacting protein 1 isoform X1 [K12562]
* AMPH (128088433): amphiphysin isoform X1 [K12562]
* EPN2 (128078893): epsin-2 isoform X1 [K12471]
* EPN3 (128083120): epsin-3 isoform X1 [K12471]
* EPS15 (128072301): epidermal growth factor receptor substrate 15 isoform X1 [K12472]
* EPS15L1 (128088880): epidermal growth factor receptor substrate 15-like 1 isoform X1 [K12472]
* SPART (128074834): spartin isoform X1 [K19366]
* NEDD4 (128075206): E3 ubiquitin-protein ligase NEDD4 isoform X1 [K10591; EC 2.3.2.26]
* NEDD4L (128074312): E3 ubiquitin-protein ligase NEDD4-like isoform X1 [K13305; EC 2.3.2.26]
* MDM2 (128073880): E3 ubiquitin-protein ligase Mdm2 isoform X1 [K06643; EC 2.3.2.27]
* TRAF6 (128085633): TNF receptor-associated factor 6 [K03175; EC 2.3.2.27]
* ITCH (128081140): E3 ubiquitin-protein ligase Itchy homolog isoform X1 [K05632; EC 2.3.2.26]
* SMURF1 (128078936): E3 ubiquitin-protein ligase SMURF1 isoform X1 [K04678; EC 2.3.2.26]
* SMURF2 (128083007): E3 ubiquitin-protein ligase SMURF2 [K04678; EC 2.3.2.26]
* WWP1 (128091495): NEDD4-like E3 ubiquitin-protein ligase WWP1 isoform X1 [K05633; EC 2.3.2.26]
* 128083443: uncharacterized protein LOC128083443 isoform X1 [K12474]
* LDLRAP1 (128088381): low density lipoprotein receptor adapter protein 1 [K12474]
* DAB2 (128074470): disabled homolog 2 isoform X1 [K12475]
* 128086044: C-C chemokine receptor type 5-like [K04180]
* 128086045: LOW QUALITY PROTEIN: C-C chemokine receptor type 5-like [K04180]
* CXCR1 (128077165): C-X-C chemokine receptor type 1 [K05050]
* CXCR4 (128076754): C-X-C chemokine receptor type 4 [K04189]
* GRK7 (128082296): rhodopsin kinase GRK7 [K00909; EC 2.7.11.14]
* GRK3 (128084682): beta-adrenergic receptor kinase 2 isoform X1 [K00910; EC 2.7.11.15]
* GRK2 (128086779): beta-adrenergic receptor kinase 1 isoform X1 [K00910; EC 2.7.11.15]
* GRK5 (128077777): G protein-coupled receptor kinase 5 isoform X1 [K08291; EC 2.7.11.16]
* GRK4 (128080670): G protein-coupled receptor kinase 4 isoform X1 [K08291; EC 2.7.11.16]
* GRK6 (128081631): G protein-coupled receptor kinase 6 isoform X1 [K08291; EC 2.7.11.16]
* ARRB1 (128088698): beta-arrestin-1 isoform X1 [K04439]
* WASL (128073205): actin nucleation-promoting factor WASL isoform X1 [K23612]
* ACTR2 (128088578): actin-related protein 2 [K17260]
* ACTR3 (128077258): actin-related protein 3 [K18584]
* ACTR3B (128085377): actin-related protein 3B isoform X1 [K18584]
* ARPC1B (128078842): actin-related protein 2/3 complex subunit 1B isoform X1 [K05757]
* ARPC1A (128078843): actin-related protein 2/3 complex subunit 1A [K05757]
* ARPC2 (128076781): actin-related protein 2/3 complex subunit 2 [K05758]
* ARPC3 (128084779): actin-related protein 2/3 complex subunit 3 [K05756]
* ARPC5 (128072185): actin-related protein 2/3 complex subunit 5 [K05754]
* ARPC5L (128074103): actin-related protein 2/3 complex subunit 5-like protein [K05754]
* WIPF1 (128077269): WAS/WASL-interacting protein family member 1 [K19475]
* WIPF3 (128085437): WAS/WASL-interacting protein family member 3 [K19475]
* WIPF2 (128089073): WAS/WASL-interacting protein family member 2 [K19475]
* HSPA8 (128087642): heat shock cognate 71 kDa protein [K03283]
* DNAJC6 (128072735): putative tyrosine-protein phosphatase auxilin isoform X1 [K09526]

Name of this pathway: Endocytosis - Tympanuchus pallidicinctus (lesser prairie-chicken)
KEGG pathway tpai04144
Class: Cellular Processes > Transport and catabolism
